FAD biosynthesis in Candidatus Defluviicoccus seviourii

Class: Cofactor biosynthesis. Proteins placed by automatic annotation (unreviewed entries).

Sub-pathway: FAD from FMN
Step 1 of 1: FAD synthase (EC 2.7.7.2); riboflavin kinase (EC 2.7.1.26). Genes: ribF (DF3PA_50083, A0A564WG41)
  FMN + ATP + H(+) = FAD + diphosphate [RHEA:17237]
  riboflavin + ATP = FMN + ADP + H(+) [RHEA:14357]
